A KEGG organism pathway
Organism: Bos taurus (cow) (Eukaryotes > Animals > Mammals > Artiodactyla)
The steps and any description are KEGG's general ones. This genome's genes are matched to them by orthology.

## Reactions
* D-Glucose => D-Glucose 6-phosphate. ATP + D-Glucose <=> ADP + D-Glucose 6-phosphate (R00299, EC 2.7.1.1, 2.7.1.2). Catalysed by hexokinase: HK1 (280817), HK3 (510616), HKDC1 (614824), HK2 (788926); glucokinase: GCK (616576).

## Compounds on the reference map, across all species
L-Glutamate; UDP-glucose; D-Glucose; UDP-N-acetyl-alpha-D-glucosamine; D-Glucose 6-phosphate; Acyl-carrier protein; Tobramycin; Kanamycin B; Paromomycin; Gentamicin C1a; Neamine; Apramycin; Neomycin B; Paromamine; Ribostamycin; Kanamycin A; Kanamycin C; Gentamicin A; Gentamicin C2; 2-Deoxystreptamine; Gentamicin C1; UDP-3-ketoglucose; UDP-kanosamine; Neomycin C; 2-Deoxy-scyllo-inosose; 2-Deoxy-scyllo-inosamine; 3-Amino-2,3-dideoxy-scyllo-inosose; 2'-N-Acetylparomamine; 6'-Dehydro-6'-oxoparomamine; Xylostasin; Butirosin A; Butirosin B; 2'''-N-Acetyl-6'''-deamino-6'''-hydroxyneomycin C; 6'''-Deamino-6'''-hydroxyneomycin C; 6'''-Deamino-6'''-oxoneomycin C; Gentamicin A2; Gentamicin X2; Antibiotic G-418; Antibiotic JI-20A; Antibiotic JI-20B; Gentamicin C2b; Lividomycin A; Paromomycin II; Oxyapramycin; Nebramycin factor 4; Nebramycin 5'; 5-Ribosylparomamine; Lividomycin B; 5''-Phosphoribostamycin; gamma-L-Glutamyl-butirosin B; gamma-L-Glutamyl-[acp]; 4-Aminobutyryl-[acp]; 4-(gamma-L-Glutamylamino)butanoyl-[acp]; 4-(gamma-L-Glutamylamino)-(2S)-2-hydroxybutanoyl-[acp]; 2'-Deamino-2'-hydroxyneamine; 2'-Deamino-2'-hydroxy-6'-dehydroparomamine; 2'-Deamino-2'-hydroxyparomamine; 2'-Dehydrokanamycin A; Kanamycin X; 6''-O-Carbamoylkanamycin A; 3''-Oxoribostamycin; 6'-Oxokanamycin X; 6'-Oxokanamycin C; Kanamycin D; 3''-Deamino-3''-hydroxykanamycin B; Lividamine; 6'-Oxolividamine; 4'-Oxolividamine; 4'-Oxonebramine; Nebramine; 5''-Phosphoribosylparomamine; 2'''-N-Acetyl-6'''-deamino-6'''-hydroxyparomomycin II; 6'''-Deamino-6'''-hydroxyparomomycin II; 6'''-Deamino-6'''-oxoparomomycin II; 5'''-epi-Lividomycin B; 3''-Oxogentamicin A2; 3''-Amino-3''-deoxygentamicin A2; 6'-Oxogentamicin X2; 6'-Oxo-G418; Antibiotic JI-20Ba; Gentamicin C2a

This pathway is Neomycin, kanamycin and gentamicin biosynthesis - Bos taurus (cow).
KEGG pathway bta00524
Class: Metabolism > Biosynthesis of other secondary metabolites

## Drugs
* Tobramycin (JP18/USP); Apramycin (USAN/INN); Framycetin (INN); Paromomycin (INN); Bekanamycin (INN); Micronomicin (DCF); Ribostamycin (INN)

## Related pathways
* Amino sugar and nucleotide sugar metabolism

## References
* Kudo F and Eguchi T. Biosynthetic enzymes for the aminoglycosides butirosin and neomycin. Methods Enzymol 459:493-519 (2009) doi:10.1016/S0076-6879(09)04620-5
* Kudo F and Eguchi T. Biosynthetic genes for aminoglycoside antibiotics. J Antibiot (Tokyo) 62:471-81 (2009) doi:10.1038/ja.2009.76
* Nango E et al. Structure of 2-deoxy-scyllo-inosose synthase, a key enzyme in the biosynthesis of 2-deoxystreptamine-containing aminoglycoside antibiotics, in complex with a mechanism-based inhibitor and NAD+. Proteins 70:517-27 (2008) doi:10.1002/prot.21526
* Yokoyama K et al. Stereochemical recognition of doubly functional aminotransferase in 2-deoxystreptamine biosynthesis. J Am Chem Soc 127:5869-74 (2005) doi:10.1021/ja0445948
* Tamegai H et al. Identification of L-glutamine: 2-deoxy-scyllo-inosose aminotransferase required for the biosynthesis of butirosin in Bacillus circulans. J Antibiot (Tokyo) 55:707-14 (2002) doi:10.7164/antibiotics.55.707
* Kudo F et al. Biosynthesis of 2-deoxystreptamine by three crucial enzymes in Streptomyces fradiae NBRC 12773. J Antibiot (Tokyo) 58:766-74 (2005) doi:10.1038/ja.2005.104
* Yokoyama K et al. Mechanistic study on the reaction of a radical SAM dehydrogenase BtrN by electron paramagnetic resonance spectroscopy. Biochemistry 47:8950-60 (2008) doi:10.1021/bi800509x
* Yokoyama K et al. Characterization and mechanistic study of a radical SAM dehydrogenase in the biosynthesis of butirosin. J Am Chem Soc 129:15147-55 (2007) doi:10.1021/ja072481t
* Yokoyama K et al. Involvement of two distinct N-acetylglucosaminyltransferases and a dual-function deacetylase in neomycin biosynthesis. Chembiochem 9:865-9 (2008) doi:10.1002/cbic.200700717
* Fan Q et al. The neomycin biosynthetic gene cluster of Streptomyces fradiae NCIMB 8233: genetic and biochemical evidence for the roles of two glycosyltransferases and a deacetylase. Org Biomol Chem 6:3306-14 (2008) doi:10.1039/b808734b
* Truman AW et al. Characterization of the enzyme BtrD from Bacillus circulans and revision of its functional assignment in the biosynthesis of butirosin. Angew Chem Int Ed Engl 46:1462-4 (2007) doi:10.1002/anie.200604194
* Kudo F et al. Unique O-ribosylation in the biosynthesis of butirosin. Bioorg Med Chem 15:4360-8 (2007) doi:10.1016/j.bmc.2007.04.040
* Yukita T et al. Biosynthesis of (2R)-4-amino-2-hydroxybutyric acid, unique and biologically significant substituent in butirosins. J Antibiot (Tokyo) 56:497-500 (2003) doi:10.7164/antibiotics.56.497
* Li Y et al. Biosynthesis of the unique amino acid side chain of butirosin: possible protective-group chemistry in an acyl carrier protein-mediated pathway. Chem Biol 12:665-75 (2005) doi:10.1016/j.chembiol.2005.04.010
* Llewellyn NM et al. Biosynthesis of butirosin: transfer and deprotection of the unique amino acid side chain. Chem Biol 14:379-86 (2007) doi:10.1016/j.chembiol.2007.02.005
* Llewellyn NM and Spencer JB. Chemoenzymatic acylation of aminoglycoside antibiotics. Chem Commun (Camb) 3786-8 (2008) doi:10.1039/b802248h
* Nepal KK et al. Heterologous production of paromamine in Streptomyces lividans TK24 using kanamycin biosynthetic genes from Streptomyces kanamyceticus ATCC12853. Mol Cells 27:601-8 (2009) doi:10.1007/s10059-009-0080-5
* Park JW et al. Discovery of parallel pathways of kanamycin biosynthesis allows antibiotic manipulation. Nat Chem Biol 7:843-52 (2011) doi:10.1038/nchembio.671
* Arya DP (ed). Aminoglycoside antibiotics: From chemical biology to drug discovery Wiley-Interscience (2007)
* Park SR et al. 2-Deoxystreptamine-containing aminoglycoside antibiotics: recent advances in the characterization and manipulation of their biosynthetic pathways. Nat Prod Rep 30:11-20 (2013) doi:10.1039/c2np20092a
* Llewellyn NM and Spencer JB. Biosynthesis of 2-deoxystreptamine-containing aminoglycoside antibiotics. Nat Prod Rep 23:864-74 (2006) doi:10.1039/b604709m
* Kudo F and Eguchi T. Aminoglycoside Antibiotics: New Insights into the Biosynthetic Machinery of Old Drugs. Chem Rec 16:4-18 (2016) doi:10.1002/tcr.201500210
* Takeishi R et al. Epimerization at C-3'' in butirosin biosynthesis by an NAD(+) -dependent dehydrogenase BtrE and an NADPH-dependent reductase BtrF. Chembiochem 16:487-95 (2015) doi:10.1002/cbic.201402612
* Lv M et al. Characterization of a C3 Deoxygenation Pathway Reveals a Key Branch Point in Aminoglycoside Biosynthesis. J Am Chem Soc 138:6427-35 (2016) doi:10.1021/jacs.6b02221
* Clausnitzer D et al. The oxidoreductases LivQ and NeoQ are responsible for the different 6'-modifications in the aminoglycosides lividomycin and neomycin. J Appl Microbiol 111:642-51 (2011) doi:10.1111/j.1365-2672.2011.05082.x
* Park JW et al. Genetic dissection of the biosynthetic route to gentamicin A2 by heterologous expression of its minimal gene set. Proc Natl Acad Sci U S A 105:8399-404 (2008) doi:10.1073/pnas.0803164105
* Huang C et al. Delineating the biosynthesis of gentamicin x2, the common precursor of the gentamicin C antibiotic complex. Chem Biol 22:251-61 (2015) doi:10.1016/j.chembiol.2014.12.012
* Guo J et al. Specificity and promiscuity at the branch point in gentamicin biosynthesis. Chem Biol 21:608-18 (2014) doi:10.1016/j.chembiol.2014.03.005
* Gu Y et al. Biosynthesis of Epimers C2 and C2a in the Gentamicin C Complex. Chembiochem 16:1933-42 (2015) doi:10.1002/cbic.201500258
* Kim HJ et al. GenK-catalyzed C-6' methylation in the biosynthesis of gentamicin: isolation and characterization of a cobalamin-dependent radical SAM enzyme. J Am Chem Soc 135:8093-6 (2013) doi:10.1021/ja312641f
